Glutathione biosynthesis in Snodgrassella communis

Class: Sulfur metabolism. Proteins placed by automatic annotation (unreviewed entries).

Sub-pathway: glutathione from L-cysteine and L-glutamate
Step 2 of 2: glutathione synthase (EC 6.3.2.3). Genes: gshB (SALWKB29_0437, A0A066TTI6)
  gamma-L-glutamyl-L-cysteine + glycine + ATP = glutathione + ADP + phosphate + H(+) [RHEA:13557]
